Pathway: Propanoate metabolism - Paracoccus jeotgali
KEGG pathway paru00640
Organism: Paracoccus jeotgali (Prokaryotes > Bacteria > Alphaproteobacteria > Paracoccus)
Projected from a reference pathway through KEGG orthologs, so not all of it need apply to this organism.
Class: Metabolism > Carbohydrate metabolism

Reactions:
- Propenoyl-CoA <=> 3-Hydroxypropionyl-CoA. 3-Hydroxypropionyl-CoA <=> Propenoyl-CoA + H2O (R03045, EC 4.2.1.17). Catalysed by 3-hydroxyacyl-CoA dehydrogenase / enoyl-CoA hydratase / 3-hydroxybutyryl-CoA epimerase: CYR75_03300.
- 3-Oxopropanoate => Acetyl-CoA. 3-Oxopropanoate + CoA + NAD+ <=> Acetyl-CoA + CO2 + NADH + H+ (R00705, EC 1.2.1.18, 1.2.1.27). Catalysed by malonate-semialdehyde dehydrogenase (acetylating) / methylmalonate-semialdehyde dehydrogenase: mmsA (CYR75_09035).
- 3-Oxopropanoate => Acetyl-CoA. 3-Oxopropanoate + CoA + NADP+ <=> Acetyl-CoA + CO2 + NADPH + H+ (R00706, EC 1.2.1.18). Catalysed by malonate-semialdehyde dehydrogenase (acetylating) / methylmalonate-semialdehyde dehydrogenase: mmsA.
- Propanoyl-CoA => (S)-Methylmalonyl-CoA. ATP + Propanoyl-CoA + HCO3- <=> ADP + Orthophosphate + (S)-Methylmalonyl-CoA (R01859, EC 6.4.1.3). Catalysed by acetyl-CoA/propionyl-CoA/long-chain acyl-CoA carboxylase, biotin carboxylase, biotin carboxyl carrier protein: CYR75_12465.
- Oxaloacetate + Propanoyl-CoA <=> 2-Methylcitrate. 2-Methylcitrate + CoA <=> Propanoyl-CoA + Oxaloacetate + H2O (R00931, EC 2.3.3.5). Catalysed by 2-methylcitrate synthase: CYR75_00755.
- 2-Methylcitrate => (Z)-But-2-ene-1,2,3-tricarboxylate. 2-Methylcitrate <=> (Z)-But-2-ene-1,2,3-tricarboxylate + H2O (R04424, EC 4.2.1.79). Catalysed by 2-methylcitrate dehydratase: CYR75_00750.
- (2S,3R)-3-Hydroxybutane-1,2,3-tricarboxylate <=> Succinate. (2S,3R)-3-Hydroxybutane-1,2,3-tricarboxylate <=> Pyruvate + Succinate (R00409, EC 4.1.3.30). Catalysed by methylisocitrate lyase: prpB (CYR75_00760).
- Propanoyl-CoA <=> Propionyladenylate. Propionyladenylate + CoA <=> AMP + Propanoyl-CoA (R00926, EC 6.2.1.1, 6.2.1.17). Catalysed by acetyl-CoA synthetase: acs (CYR75_05845), CYR75_07455; propionyl-CoA synthetase: prpE (CYR75_05005).
- Propionyladenylate <=> Propanoate. ATP + Propanoate <=> Diphosphate + Propionyladenylate (R01354, EC 6.2.1.1, 6.2.1.17). Catalysed by acetyl-CoA synthetase: acs, CYR75_07455; propionyl-CoA synthetase: prpE.
- Propanoate <=> Propanoyl-CoA. ATP + Propanoate + CoA <=> ADP + Orthophosphate + Propanoyl-CoA (R00920, EC 6.2.1.13). Catalysed by acetate---CoA ligase (ADP-forming): CYR75_15145.
- Propanoyl phosphate <=> Propanoyl-CoA. Propanoyl-CoA + Orthophosphate <=> Propanoyl phosphate + CoA (R00921, EC 2.3.1.8). Catalysed by phosphate acetyltransferase: pta (CYR75_15475), CYR75_12870.
- Enzyme N6-(dihydrolipoyl)lysine => Enzyme N6-(lipoyl)lysine. Enzyme N6-(dihydrolipoyl)lysine + NAD+ <=> Enzyme N6-(lipoyl)lysine + NADH + H+ (R07618, EC 1.8.1.4). Catalysed by dihydrolipoyl dehydrogenase: lpdA (CYR75_02920), lpdA (CYR75_08520), CYR75_13580.
- Propanoate <=> Propanoyl phosphate. ATP + Propanoate <=> ADP + Propanoyl phosphate (R01353, EC 2.7.2.1). Catalysed by acetate kinase: CYR75_11200.
- 3-Oxopropanoate <=> beta-Alanine. L-Alanine + 3-Oxopropanoate <=> Pyruvate + beta-Alanine (R00907, EC 2.6.1.18). Catalysed by beta-alanine--pyruvate transaminase: CYR75_05950.
- beta-Alanine <=> 3-Oxopropanoate. beta-Alanine + 2-Oxoglutarate <=> 3-Oxopropanoate + L-Glutamate (R00908, EC 2.6.1.19). Catalysed by 4-aminobutyrate aminotransferase: gabT (CYR75_13740).
- Acetyl-CoA => Malonyl-CoA. ATP + Acetyl-CoA + HCO3- <=> ADP + Orthophosphate + Malonyl-CoA (R00742, EC 6.4.1.2). Catalysed by acetyl-CoA carboxylase, biotin carboxylase subunit: accC (CYR75_00970); acetyl-CoA carboxylase carboxyl transferase subunit alpha: CYR75_09850; acetyl-CoA carboxylase carboxyl transferase subunit beta: CYR75_08580; acetyl-CoA carboxylase biotin carboxyl carrier protein: accB (CYR75_00975); acetyl-CoA/propionyl-CoA/long-chain acyl-CoA carboxylase, biotin carboxylase, biotin carboxyl carrier protein: CYR75_12465.
- (S)-Methylmalonate semialdehyde => Propanoyl-CoA. (S)-Methylmalonate semialdehyde + CoA + NAD+ <=> Propanoyl-CoA + CO2 + NADH + H+ (R00935, EC 1.2.1.27). Catalysed by malonate-semialdehyde dehydrogenase (acetylating) / methylmalonate-semialdehyde dehydrogenase: mmsA.
- Succinate <=> Succinyl-CoA. ATP + Succinate + CoA <=> ADP + Orthophosphate + Succinyl-CoA (R00405, EC 6.2.1.5). Catalysed by succinyl-CoA synthetase alpha subunit: CYR75_02950; succinyl-CoA synthetase beta subunit: CYR75_02960.

Modules complete in this genome:
- Methylcitrate cycle (M00982)
